Pathway: Pentose phosphate pathway - Sideroxydans lithotrophicus
KEGG pathway slt00030
Organism: Sideroxydans lithotrophicus (Prokaryotes > Bacteria > Betaproteobacteria > Sideroxydans)
Projected from a reference pathway through KEGG orthologs, so not all of it need apply to this organism.
Class: Metabolism > Carbohydrate metabolism

The pentose phosphate pathway is a process of glucose turnover that produces NADPH as reducing equivalents and pentoses as essential parts of nucleotides. There are two different phases in the pathway. One is irreversible oxidative phase in which glucose-6P is converted to ribulose-5P by oxidative decarboxylation, and NADPH is generated. The other is reversible non-oxidative phase in which phosphorylated sugars are interconverted to generate xylulose-5P, ribulose-5P, and ribose-5P. Phosphoribosyl pyrophosphate (PRPP) formed from ribose-5P is an activated compound used in the biosynthesis of histidine and purine/pyrimidine nucleotides. This pathway map also shows the Entner-Doudoroff pathway where 6-P-gluconate is dehydrated and then cleaved into pyruvate and glyceraldehyde-3P.

Pentose phosphate pathway (Pentose phosphate cycle) (module M00004, complete in this genome)
1. beta-D-Glucose 6-phosphate => D-Glucono-1,5-lactone 6-phosphate. beta-D-Glucose 6-phosphate + NADP+ <=> D-Glucono-1,5-lactone 6-phosphate + NADPH + H+ (R02736, EC 1.1.1.363, 1.1.1.49). Catalysed by glucose-6-phosphate 1-dehydrogenase: Slit_0395. Alternatively: beta-D-Glucose 6-phosphate + NAD+ <=> D-Glucono-1,5-lactone 6-phosphate + NADH + H+ (R10907, EC 1.1.1.363). Catalysed by glucose-6-phosphate 1-dehydrogenase: Slit_0395.
2. D-Glucono-1,5-lactone 6-phosphate => 6-Phospho-D-gluconate. D-Glucono-1,5-lactone 6-phosphate + H2O <=> 6-Phospho-D-gluconate (R02035, EC 3.1.1.31). Catalysed by 6-phosphogluconolactonase: Slit_0393.
3. 6-Phospho-D-gluconate => D-Ribulose 5-phosphate. 6-Phospho-D-gluconate + NADP+ <=> D-Ribulose 5-phosphate + CO2 + NADPH + H+ (R01528, EC 1.1.1.44). Catalysed by 6-phosphogluconate dehydrogenase: Slit_0394. Alternatively: 6-Phospho-D-gluconate + NAD+ <=> D-Ribulose 5-phosphate + CO2 + NADH + H+ (R10221, EC 1.1.1.343). Catalysed by 6-phosphogluconate dehydrogenase: Slit_0394.
4. D-Ribulose 5-phosphate <=> D-Xylulose 5-phosphate (R01529, EC 5.1.3.1). Catalysed by ribulose-phosphate 3-epimerase: Slit_0280.
5. From the product of step 3: D-Ribulose 5-phosphate <=> D-Ribose 5-phosphate. D-Ribose 5-phosphate <=> D-Ribulose 5-phosphate (R01056, EC 5.3.1.6). Catalysed by ribose 5-phosphate isomerase A: Slit_2733.
6. D-Ribose 5-phosphate + D-Xylulose 5-phosphate <=> Sedoheptulose 7-phosphate + D-Glyceraldehyde 3-phosphate. Sedoheptulose 7-phosphate + D-Glyceraldehyde 3-phosphate <=> D-Ribose 5-phosphate + D-Xylulose 5-phosphate (R01641, EC 2.2.1.1). Catalysed by transketolase: Slit_0014.
7. Sedoheptulose 7-phosphate + D-Glyceraldehyde 3-phosphate <=> D-Erythrose 4-phosphate + D-Fructose 6-phosphate (R08575, EC 2.2.1.2). Catalysed by transaldolase: Slit_1203.
8. D-Erythrose 4-phosphate + D-Xylulose 5-phosphate <=> D-Fructose 6-phosphate + D-Glyceraldehyde 3-phosphate. D-Fructose 6-phosphate + D-Glyceraldehyde 3-phosphate <=> D-Erythrose 4-phosphate + D-Xylulose 5-phosphate (R01067, EC 2.2.1.1). Catalysed by transketolase: Slit_0014.
9. D-Fructose 6-phosphate <=> alpha-D-Glucose 6-phosphate. alpha-D-Glucose 6-phosphate <=> D-Fructose 6-phosphate (R13199, EC 5.3.1.9). Catalysed by glucose-6-phosphate isomerase: Slit_1810.
10. alpha-D-Glucose 6-phosphate <=> beta-D-Glucose 6-phosphate (R02739, EC 5.3.1.9). Catalysed by glucose-6-phosphate isomerase: Slit_1810.

Formaldehyde assimilation, ribulose monophosphate pathway (module M00345, partly present)
1. D-Ribulose 5-phosphate + Formaldehyde <=> D-arabino-Hex-3-ulose 6-phosphate. Reaction R05338. No gene is listed for this step.
2. D-arabino-Hex-3-ulose 6-phosphate <=> D-Fructose 6-phosphate. Reaction R05339. No gene is listed for this step.
3. D-Fructose 6-phosphate => D-Fructose 1,6-bisphosphate. ATP + D-Fructose 6-phosphate <=> ADP + D-Fructose 1,6-bisphosphate (R00756, EC 2.7.1.11). Catalysed by ATP-dependent phosphofructokinase / diphosphate-dependent phosphofructokinase: Slit_1358.
4. D-Fructose 1,6-bisphosphate <=> D-Glyceraldehyde 3-phosphate. D-Fructose 1,6-bisphosphate <=> Glycerone phosphate + D-Glyceraldehyde 3-phosphate (R01068, EC 4.1.2.13). Catalysed by fructose-bisphosphate aldolase, class II: Slit_0018, Slit_0992; fructose-bisphosphate aldolase, class I: Slit_1450.

Further reactions
- D-Ribose 5-phosphate <=> 5-Phospho-alpha-D-ribose 1-diphosphate. ATP + D-Ribose 5-phosphate <=> AMP + 5-Phospho-alpha-D-ribose 1-diphosphate (R01049, EC 2.7.6.1). Catalysed by ribose-phosphate pyrophosphokinase: Slit_2354.
- D-Fructose 6-phosphate <=> D-Fructose 1,6-bisphosphate. Diphosphate + D-Fructose 6-phosphate <=> Orthophosphate + D-Fructose 1,6-bisphosphate (R00764, EC 2.7.1.90). Catalysed by ATP-dependent phosphofructokinase / diphosphate-dependent phosphofructokinase: Slit_1358.
- D-Fructose 1,6-bisphosphate => D-Fructose 6-phosphate. D-Fructose 1,6-bisphosphate + H2O <=> D-Fructose 6-phosphate + Orthophosphate (R00762, EC 3.1.3.11). Catalysed by fructose-1,6-bisphosphatase I: Slit_0025.
- alpha-D-Glucose 6-phosphate <=> beta-D-Fructose 6-phosphate (R02740, EC 5.3.1.9). Catalysed by glucose-6-phosphate isomerase: Slit_1810.
- D-Glycerate => 2-Phospho-D-glycerate. D-Glycerate + ATP <=> 2-Phospho-D-glycerate + ADP (R08572, EC 2.7.1.165). Catalysed by glycerate 2-kinase: Slit_1785.
- alpha-D-Ribose 1-phosphate <=> D-Ribose 5-phosphate (R01057, EC 5.4.2.2). Catalysed by phosphoglucomutase: Slit_1882; phosphomannomutase / phosphoglucomutase: Slit_2101.

Compounds on the reference map, across all species
Pyruvate; D-Glucose; D-Fructose 6-phosphate; D-Ribose 5-phosphate; D-Glyceraldehyde 3-phosphate; 5-Phospho-alpha-D-ribose 1-diphosphate; D-Ribose; 3-Phospho-D-glycerate; D-Glucono-1,5-lactone; D-Ribulose 5-phosphate; 2-Dehydro-3-deoxy-D-gluconate; beta-D-Glucose; D-Xylulose 5-phosphate; D-Gluconic acid; D-Glycerate; D-Erythrose 4-phosphate; 6-Phospho-D-gluconate; D-Fructose 1,6-bisphosphate; D-Glyceraldehyde; alpha-D-Ribose 1-phosphate; 2-Phospho-D-glycerate; alpha-D-Glucose 6-phosphate; 2-Deoxy-D-ribose 1-phosphate; 2-Deoxy-D-ribose 5-phosphate; D-Ribose 1,5-bisphosphate; beta-D-Glucose 6-phosphate; D-Ribulose 1,5-bisphosphate; 6-Phospho-2-dehydro-D-gluconate; D-Glucono-1,5-lactone 6-phosphate; Deoxyribose; Sedoheptulose; 2-Amino-2-deoxy-D-gluconate; 2-Dehydro-3-deoxy-6-phospho-D-gluconate; Sedoheptulose 7-phosphate; D-arabino-Hex-3-ulose 6-phosphate; 2-Keto-D-gluconic acid; D-Glucosaminate-6-phosphate

Modules complete in this genome
- Pentose phosphate pathway (Pentose phosphate cycle) (M00004)
- PRPP biosynthesis, ribose-5P => PRPP (M00005)
- Pentose phosphate pathway, oxidative phase, glucose-6P => ribulose-5P (M00006)
- Pentose phosphate pathway, non-oxidative phase, fructose-6P => ribose-5P (M00007)

Related pathways
- Glycolysis / Gluconeogenesis; Pentose and glucuronate interconversions; Galactose metabolism; Purine metabolism; Pyrimidine metabolism; Histidine metabolism; Glyoxylate and dicarboxylate metabolism; Vitamin B6 metabolism
